# Sporisorium reilianum f. sp. reilianum SRS1_H2-8

Carbohydrate-active enzymes of this genome, by CAZy family (locus or protein name [GenBank protein]).
Taxonomy ID: 72559
Lineage: cellular organisms; Eukaryota; Opisthokonta; Fungi; Dikarya; Basidiomycota; Ustilaginomycotina; Ustilaginomycetes; Ustilaginales; Ustilaginaceae; Sporisorium; Sporisorium reilianum
Glycoside Hydrolases (GH) in 111 proteins; GlycosylTransferases (GT) in 67 proteins; Polysaccharide Lyases (PL) in 3 proteins; Carbohydrate Esterases (CE) in 14 proteins; Auxiliary Activitys (AA) in 19 proteins; Carbohydrate-Binding Modules (CBM) in 6 proteins

GH1 (1): SRS1_14398 [SJX63648.1]
GH2 (1): SRS1_13138 [SJX62291.1]
GH3 (4): SRS1_16700 [SJX66379.1]; SRS1_10116 [SJX60494.1]; SRS1_14937 [SJX64288.1]; SRS1_16869 [SJX66648.1]
GH5 (11): SRS1_15758 [SJX65488.1]; SRS1_14731 [SJX64076.1]; SRS1_15250 [SJX64821.1]; SRS1_12165 [SJX60939.1]; SRS1_11602 [SJX60288.1]; SRS1_16359 [SJX65804.1]; SRS1_16725 [SJX66403.1]; SRS1_11587 [SJX60273.1]; SRS1_11470 [SJX60157.1]; SRS1_10239 [SJX61248.1]; SRS1_12670 [SJX61686.1]
GH8 (1): SRS1_12155 (fragment) [SJX60929.1]
GH9 (1): SRS1_11936 [SJX60708.1]
GH10 (2): SRS1_15309 [SJX64880.1]; SRS1_14403 [SJX63653.1]
GH11 (1): SRS1_21005 [SJX64348.1]
GH13 (3): SRS1_14638 [SJX63938.1]; SRS1_16600 [SJX62703.1]; SRS1_13497 [SJX66056.1]
GH13+GH133 (1): SRS1_14854 [SJX64201.1]
GH15 (1): SRS1_14974 [SJX64326.1]
GH16 (15): SRS1_13360 [SJX62512.1]; SRS1_10624 [SJX62002.1]; SRS1_21041 [SJX63877.1]; SRS1_15253 [SJX64824.1]; SRS1_16434 [SJX65882.1]; SRS1_14556 [SJX63878.1]; SRS1_15917 [SJX65094.1]; SRS1_16436 [SJX65884.1]; SRS1_14591 [SJX63888.1]; SRS1_12147 [SJX60921.1]; SRS1_12496 [SJX61510.1]; SRS1_14120 [SJX63299.1]; SRS1_16433 [SJX65881.1]; SRS1_12089 [SJX60862.1]; SRS1_14564 [SJX63868.1]
GH17 (2): SRS1_16704 [SJX66382.1]; SRS1_16749 [SJX66426.1]
GH18 (3): SRS1_15153 [SJX64524.1]; SRS1_11305 [SJX66486.1]; SRS1_13813 [SJX62990.1]
GH20 (2): SRS1_11178 [SJX63813.1]; SRS1_11983 [SJX60757.1]
GH23 (1): SRS1_11346 [SJX66518.1]
GH25 (1): SRS1_13783 [SJX62959.1]
GH26 (2): SRS1_13233 [SJX62385.1]; SRS1_15624 [SJX65353.1]
GH27 (1): SRS1_15067 [SJX64426.1]
GH27+CBM35 (1): SRS1_15386 [SJX64569.1]
GH28 (2): SRS1_10957 [SJX62708.1]; SRS1_16738 [SJX66415.1]
GH30 (2): SRS1_15243 [SJX64814.1]; SRS1_13131 (fragment) [SJX62284.1]
GH31 (3): SRS1_15293 [SJX64864.1]; SRS1_13799 [SJX62975.1]; SRS1_10693 [SJX62053.1]
GH32 (2): SRS1_10702 [SJX62062.1]; SRS1_11151 [SJX63831.1]
GH35 (1): SRS1_13559 [SJX66121.1]
GH36 (1): SRS1_11732 [SJX60436.1]
GH37 (2): SRS1_10799 [SJX62605.1]; SRS1_12524 [SJX61539.1]
GH38 (1): SRS1_11837 [SJX60608.1]
GH42 (1): SRS1_10781 [SJX62594.1]
GH43 (3): SRS1_15773 [SJX64947.1]; SRS1_12826 [SJX61842.1]; SRS1_12115 [SJX60889.1]
GH45 (4): SRS1_13229 [SJX62381.1]; SRS1_15690 [SJX65420.1]; SRS1_10982 [SJX62725.1]; SRS1_16221 [SJX65594.1]
GH47 (3): SRS1_10711 [SJX62068.1]; SRS1_13410 [SJX62618.1]; SRS1_14656 [SJX63956.1]
GH51 (3): SRS1_12124 [SJX60896.1]; SRS1_15761 [SJX65491.1]; SRS1_12911 [SJX61927.1]
GH54 (1): SRS1_12538 [SJX61553.1]
GH55 (1): SRS1_12462 [SJX61477.1]
GH62 (1): SRS1_15193 [SJX64762.1]
GH63 (1): SRS1_13790 [SJX62966.1]
GH72+CBM43 (1): SRS1_12708 [SJX61724.1]
GH76 (1): SRS1_16703 [SJX66381.1]
GH79 (1): SRS1_16876 [SJX66655.1]
GH85 (1): SRS1_12846 [SJX61862.1]
GH92 (3): SRS1_16674 [SJX66353.1]; SRS1_06444 [SJX60018.1]; SRS1_12852 [SJX61868.1]
GH105 (1): SRS1_10696 [SJX62056.1]
GH115 (1): SRS1_16757 [SJX66434.1]
GH125 (1): SRS1_12557 [SJX61582.1]
GH128 (5): SRS1_16037 [SJX65178.1]; SRS1_11441 [SJX60128.1]; SRS1_12886 [SJX61902.1]; SRS1_16207 [SJX65580.1]; SRS1_16780 [SJX66551.1]
GH135 (1): SRS1_11263 (fragment) [SJX66452.1]
GHnc (4): SRS1_10793 [SJX62600.1]; SRS1_15240 [SJX64811.1]; SRS1_10628 [SJX62004.1]; SRS1_14846 [SJX64191.1]
GT1 (5): SRS1_13278 [SJX62429.1]; SRS1_10987 [SJX62729.1]; SRS1_12284 (fragment) [SJX61061.1]; SRS1_15828 (fragment) [SJX65001.1]; SRS1_14179 [SJX63359.1]
GT2 (13): SRS1_16158 [SJX65532.1]; SRS1_15239 [SJX64810.1]; SRS1_10139 [SJX60510.1]; SRS1_13225 [SJX62377.1]; SRS1_10629 [SJX62005.1]; SRS1_11106 [SJX63440.1]; SRS1_11048 [SJX62781.1]; SRS1_10158 [SJX60522.1]; SRS1_16010 [SJX65151.1]; SRS1_14109 [SJX63286.1]; SRS1_15181 [SJX64496.1]; SRS1_10305 [SJX61312.1]; SRS1_13231 [SJX62383.1]
GT3 (1): SRS1_12327 [SJX61105.1]
GT4 (4): SRS1_13145 [SJX62298.1]; SRS1_13700 [SJX62873.1]; SRS1_13115 [SJX62269.1]; SRS1_11513 [SJX60199.1]
GT8 (2): SRS1_14683 [SJX64021.1]; SRS1_12408 [SJX61186.1]
GT15 (2): SRS1_12898 [SJX61914.1]; SRS1_12456 [SJX61234.1]
GT20 (3): SRS1_11795 [SJX60475.1]; SRS1_13591 [SJX66154.1]; SRS1_14243 [SJX63487.1]
GT21 (1): SRS1_15379 [SJX64562.1]
GT22 (4): SRS1_16714 [SJX66392.1]; SRS1_13188 (fragment) [SJX62342.1]; SRS1_11692 [SJX60378.1]; SRS1_15398 (fragment) [SJX64581.1]
GT24 (1): SRS1_12581 [SJX61596.1]
GT31 (3): SRS1_10792 [SJX62599.1]; SRS1_13307 [SJX62457.1]; SRS1_14604 [SJX63902.1]
GT32 (2): SRS1_13673 [SJX62846.1]; SRS1_12549 [SJX61564.1]
GT33 (1): SRS1_15537 [SJX64720.1]
GT39 (3): SRS1_16153 [SJX65527.1]; SRS1_11289 [SJX66472.1]; SRS1_16419 [SJX65865.1]
GT41 (1): SRS1_12693 [SJX61709.1]
GT48 (1): SRS1_12707 [SJX61723.1]
GT50 (1): SRS1_11706 [SJX60392.1]
GT57 (2): SRS1_10973 [SJX62720.1]; SRS1_11883 [SJX60655.1]
GT58 (1): SRS1_11327 [SJX66503.1]
GT59 (1): SRS1_16229 (fragment) [SJX65602.1]
GT66 (1): SRS1_10039 [SJX65712.1]
GT69 (3): SRS1_14384 [SJX63632.1]; SRS1_12135 [SJX60907.1]; SRS1_13001 [SJX62153.1]
GT71 (2): SRS1_13059 [SJX62212.1]; SRS1_13058 [SJX62211.1]
GT76 (1): SRS1_16237 [SJX65610.1]
GT90 (2): SRS1_16115 [SJX65292.1]; SRS1_16114 [SJX65291.1]
GTnc (6): SRS1_11248 [SJX66441.1]; SRS1_12495 [SJX61509.1]; SRS1_14590 [SJX63886.1]; SRS1_14555 [SJX63879.1]; SRS1_21040 [SJX63876.1]; SRS1_15252 [SJX64823.1]
PL1 (1): SRS1_15584 [SJX65314.1]
PL14 (1): SRS1_11629 (fragment) [SJX60315.1]
PL35 (1): SRS1_11995 [SJX60769.1]
CE1 (1): SRS1_15573 [SJX64757.1]
CE4 (7): SRS1_12866 [SJX61882.1]; SRS1_16123 (fragment) [SJX65300.1]; SRS1_11468 [SJX60155.1]; SRS1_12981 [SJX62132.1]; SRS1_11918 [SJX60690.1]; SRS1_12442 [SJX61220.1]; SRS1_13741 [SJX62914.1]
CE5 (3): SRS1_10115 [SJX60493.1]; SRS1_16759 [SJX66440.1]; SRS1_21047 [SJX62705.1]
CE8 (1): SRS1_14508 [SJX63760.1]
CE9 (1): SRS1_12790 [SJX61806.1]
CEnc (1): SRS1_14557 [SJX63875.1]
AA1 (6): SRS1_16892 [SJX66673.1]; SRS1_16482 [SJX65928.1]; SRS1_16230 [SJX65603.1]; SRS1_16427 [SJX65875.1]; SRS1_16347 [SJX65792.1]; SRS1_11445 [SJX60132.1]
AA3 (8): SRS1_14951 [SJX64303.1]; SRS1_14544 [SJX63798.1]; SRS1_14242 [SJX63486.1]; SRS1_12786 [SJX61802.1]; SRS1_11165 [SJX63821.1]; SRS1_10587 [SJX61973.1]; SRS1_15838 [SJX65011.1]; SRS1_11789 [SJX60469.1]
AA5 (3): SRS1_10822 [SJX66177.1]; SRS1_12449 [SJX61227.1]; SRS1_12211 [SJX60989.1]
AA6 (1): SRS1_14207 [SJX63390.1]
AA10 (1): SRS1_16126 [SJX65500.1]
CBM18+GH16 (2): SRS1_11681 [SJX60367.1]; SRS1_12187 [SJX60964.1]
CBM21 (1): SRS1_11907 [SJX60679.1]
CBM48+GH13 (1): SRS1_14684 [SJX64020.1]